Organism: Capsicum annuum
Source: MapMan bin assignment (PLAZA 5.0)

Genes assigned to this bin (8):
CAN.G1131.17, CAN.G133.2, CAN.G201.19, CAN.G21.35, CAN.G309.85, CAN.G46.24, CAN.G516.4, CAN.G896.1

MapMan bin: Vesicle trafficking > endocytic trafficking > ubiquitylated cargo adaptation > ubiquitin adaptor protein (TOL)
Identifier: 22.4.3.1
Parent bin: Vesicle trafficking > endocytic trafficking > ubiquitylated cargo adaptation
